fatty acid α-oxidation I

Organism: Zea mays B97
Source: MaizeGDB_E2P2_B97 E2P2 pathway table (computationally predicted pathway/genome database)

Identifier: PWY-2501
Synonyms: fatty acid α-oxidation
Pathway class: Fatty Acid Degradation
Evidence in the reference record: experimental
References: PMID 12432929, 10938370, 10455113, 14522973, 12060227

Summary (from the reference record of this pathway):
Although β-oxidation is the major route for fatty acid degradation, fatty acids can also be subject to α- and ω-oxidation. In α-oxidation, a fatty acid is oxidized at the α-position (C-2) to give rise to a 2-hydroperoxy fatty acid. 2-hydroperoxy fatty acids are chemically unstable and are quickly converted to chain-shortened (by one carbon) fatty aldehydes through decarboxylation, or to 2-hydroxy fatty acids. The chain-shortened fatty aldehydes are further oxidized to free fatty acids which can enter the next round of α-oxidation. The conversion of the intermediate 2(R)-hydroperoxy fatty acids to 2(R)-hydroxy fatty acids may be spontaneous or catalyzed by a peroxidase[PMID 12432929]. The 70 kDa subunit of pea α-dioxygenase was shown possess such a peroxidase activity[PMID 10938370]. Similarly, the conversion of the chain-shortened aldehydes to corresponding fatty acids may be spontaneous or catalyzed by a NAD+ oxidoreductase. The 50 kDa subunit of pea α-dioxygenase was shown to have an aldehyde dehydrogenase activity with NAD+. Both polysaturated and unsaturated fatty acids are effective substrates in the pathway. Among the tested ones are laurate, palmitate, stearate, oleate, linoleate, linolenate, and arachidonate. In animal and human, α-oxidation is important to degrade β-methyl branched fatty acids which cannot be degraded through β-oxidation. The physiological role of fatty acid α-oxidation in plants is not clear. It is expected to be involved in chlorophyll/phytol degradation. It has also been suggested that the pathway may be related to seed germination (in the case of pea where α-dioxygenase is induced only during seed germination[PMID 10938370]) and plant response to wounding and plant-pathogen interactions (in the case of tobacco and Arabidopsis where α-dioxygenase is induced upon pathogen attack[PMID 14522973][PMID 12060227]).

Reactions in order:
1. a 2,3,4-saturated fatty acid + dioxygen => a (2R)-2-hydroperoxyfatty acid (EC 1.13.11; RXN-4121)
   no enzyme is linked to this step in the database
   follows step 3
2. a (2R)-2-hydroperoxyfatty acid + H+ => a fatty aldehyde + CO2 + H2O (RXN-4122; spontaneous)
3. a fatty aldehyde + NAD+ + H2O => a fatty acid + NADH + 2 H+ (EC 1.2.1.3; RXN-4142)
   enzyme: aldehyde dehydrogenase (NAD(+)), encoded by Zm00018ab171430, Zm00018ab197260, Zm00018ab284300, Zm00018ab347190, Zm00018ab398260
4. a (2R)-2-hydroperoxyfatty acid => a 2(R)-hydroxy fatty acid (RXN-4141)
   no enzyme is linked to this step in the database
   follows step 1

Genes (5): Zm00018ab171430, Zm00018ab197260, Zm00018ab284300, Zm00018ab347190, Zm00018ab398260
